S-adenosyl-L-methionine biosynthesis in Hydrogenobacter hydrogenophilus

Class: Amino-acid biosynthesis. Proteins placed by automatic annotation (unreviewed entries).

Sub-pathway: S-adenosyl-L-methionine from L-methionine
Step 1 of 1: methionine adenosyltransferase (EC 2.5.1.6). Genes: metK (SAMN06265353_0018, A0A285NS70)
  L-methionine + ATP + H2O = S-adenosyl-L-methionine + phosphate + diphosphate [RHEA:21080]
